Fructoselysine and Psicoselysine Degradation (SMP0645848)

Organism: Morganella morganii subsp. morganii KT
Category: Metabolite Pathway / Metabolic
Propagated by homology from SMP0002063

Proteins:
Pseudouridine kinase; Glutamine--fructose-6-phosphate aminotransferase [isomerizing]

Genes in the diagram:
MU9_1030, MU9_3156, glmS

Compounds and other labels in the diagram:
1-[(5-Amino-5-carboxypentyl)amino]-1-deoxyfructose; Adenosine diphosphate; Adenosine triphosphate; Fructoselysine; Fructoselysine-6-phosphate; Hydrogen Ion; L-Lysine; Protein; Water; β-D-Glucose 6-phosphate

Description:
Fructosamines are compounds that result from glycation reactions between a sugar and a primary amine, followed by isomerization via the Amadori rearrangement. In fructoselysine degradation, fructoselysine firstly converts to 1-[(5-Amino-5-carboxypentyl)amino]-1-deoxyfructose by protein frlC, and then 1-[(5-Amino-5-carboxypentyl)amino]-1-deoxyfructose is transformed to fructoselysine-6-phosphate by fructoselysine kinase which is powered by ATP. Fructoselysine-6-phosphate finally degrades to β-D-Glucose 6-phosphate and L-lysine by fructoselysine 6-phosphate deglycase.